Phagosome - Neodiprion lecontei (redheaded pine sawfly)
KEGG pathway nlo04145
Organism: Neodiprion lecontei (redheaded pine sawfly) (Eukaryotes > Animals > Insects > Hymenoptera)
Derived from the reference map by orthology, which does not show that the pathway is active here.
Class: Cellular Processes > Transport and catabolism

Interactions and regulation (reference wiring, genes placed by orthology):
* Key: -> activation, -| inhibition, => induced expression, =| repressed expression, --- binding, -+- dissociation, ..> indirect effect, -/- lost interaction, ... state change.
* Rab5 --- Pi3K59F
* the complex of Dhc64C group (Dhc64C, btv, sw, Dlic) + Rab7 --- the complex of 107222883 [TUBA] group (107222883 [TUBA], 107224950 [TUBA], 107224951 [TUBA], 107224953 [TUBA], 107224954 [TUBA], 107226888 [TUBA], 107218377 [TUBA], 107220017 [TUBA]) + 107220492 [TUBB] group (107220492 [TUBB], 107220798 [TUBB], 107226449 [TUBB], 107226450 [TUBB], 107226452 [TUBB], 107218836 [TUBB], 107226447 [TUBB])
* 107222883 [TUBA] group --- 107220492 [TUBB] group

Genes:
* Syx7 (107222314): syntaxin-7 [K08488]
* Arp1 (107218414): actin-5C [K05692]
* Syx18 (107220063): syntaxin-18 [K08492]
* Sec22 (107223487): vesicle-trafficking protein SEC22b [K08517]
* Rab5 (107227934): ras-related protein Rab-5C isoform X2 [K07888, K07889]
* Pi3K59F (107222989): phosphatidylinositol 3-kinase catalytic subunit type 3 [K00914; EC 2.7.1.137]
* Hrs (107225864): hepatocyte growth factor-regulated tyrosine kinase substrate isoform X1 [K12182]
* 107219064: V-type proton ATPase catalytic subunit A [K02145; EC 7.1.2.2]
* 107223017: V-type proton ATPase catalytic subunit A-like [K02145; EC 7.1.2.2]
* Vha55 (107220087): V-type proton ATPase subunit B [K02147]
* Vha44 (107217198): V-type proton ATPase subunit C isoform X1 [K02148]
* Vha36-1 (107216780): V-type proton ATPase subunit D [K02149]
* 107220082: V-type proton ATPase subunit D [K02149]
* Vha26 (107220566): V-type proton ATPase subunit E [K02150]
* Vha14-1 (107226653): V-type proton ATPase subunit F 1 isoform X1 [K02151]
* Vha13 (107223857): V-type proton ATPase subunit G [K02152]
* 107217914: V-type proton ATPase subunit e 2-like [K02153]
* Vha100-2 (107222619): V-type proton ATPase 116 kDa subunit a1 isoform X1 [K02154]
* Vha100-1 (107225179): V-type proton ATPase 116 kDa subunit a1 isoform X1 [K02154]
* VhaAC39-1 (107222243): V-type proton ATPase subunit d [K02146]
* VhaSFD (107220411): V-type proton ATPase subunit H isoform X1 [K02144]
* Vha16 (107217986): V-type proton ATPase 16 kDa proteolipid subunit [K02155]
* VhaPPA1-1 (107221690): V-type proton ATPase 21 kDa proteolipid subunit [K03661]
* 107219743: V-type proton ATPase subunit S1 [K03662]
* Rab7 (107226284): ras-related protein Rab-7a [K07897; EC 3.6.5.2]
* Dhc64C (107223737): dynein heavy chain, cytoplasmic isoform X1 [K10413]
* btv (107218501): cytoplasmic dynein 2 heavy chain 1 [K10414]
* sw (107227641): cytoplasmic dynein 1 intermediate chain isoform X5 [K10415]
* Dlic (107217017): cytoplasmic dynein 1 light intermediate chain 2 isoform X1 [K10416]
* 107222883: tubulin alpha-8 chain-like [K07374]
* 107224950: tubulin alpha-1 chain [K07374]
* 107224951: tubulin alpha-1 chain [K07374]
* 107224953: tubulin alpha-1 chain [K07374]
* 107224954: tubulin alpha-1 chain [K07374]
* 107226888: tubulin alpha-1C chain [K07374]
* 107218377: tubulin alpha-1 chain [K07374]
* 107220017: tubulin alpha-8 chain-like [K07374]
* 107220492: tubulin beta chain [K07375]
* 107220798: tubulin beta chain [K07375]
* 107226449: tubulin beta-1 chain [K07375]
* 107226450: tubulin beta chain [K07375]
* 107226452: tubulin beta chain-like [K07375]
* 107218836: tubulin beta chain [K07375]
* 107226447: tubulin beta-1 chain-like [K07375]
* Lamp1 (107226197): lysosome-associated membrane glycoprotein 1 [K06528]
* Nos (107221637): nitric oxide synthase, salivary gland [K13240; EC 1.14.13.39]
* 107222384: cathepsin L [K01365; EC 3.4.22.15]
* 107218658: cathepsin L [K01365; EC 3.4.22.15]
* Sec61alpha (107225674): protein transport protein Sec61 subunit alpha [K10956]
* Sec61beta (107224130): protein transport protein Sec61 subunit beta [K09481]
* 107216772: protein transport protein Sec61 subunit gamma [K07342]
* Calr (107221551): calreticulin [K08057]
* 107222636: calnexin isoform X1 [K08054]
* 107220756: integrin beta-PS [K05719]
* 107217003: integrin beta-PS [K05719]
* mys (107220249): integrin beta-PS [K05719]
* Tsp (107217083): cartilage oligomeric matrix protein isoform X2 [K04659]
* 107220753: ras-like GTP-binding protein RhoL isoform X1 [K04392]
* Mtl (107221927): ras-related C3 botulinum toxin substrate 1 [K04392]
* Rac1 (107224151): ras-related protein Rac1 [K04392]
